Pathway: Glutathione metabolism - Pocillopora damicornis (lace coral)
KEGG pathway pdam00480
Organism: Pocillopora damicornis (lace coral) (Eukaryotes > Animals > other Eumetazoa > Cnidarians)
The steps and any description are KEGG's general ones. This genome's genes are matched to them by orthology.
Class: Metabolism > Metabolism of other amino acids

## Glutathione biosynthesis, glutamate => glutathione (module M00118, complete in this genome)
1. L-Glutamate => gamma-L-Glutamyl-L-cysteine. ATP + L-Glutamate + L-Cysteine <=> ADP + Orthophosphate + gamma-L-Glutamyl-L-cysteine (R00894, EC 6.3.2.2). Catalysed by glutamate---cysteine ligase catalytic subunit: 113673063; glutamate---cysteine ligase regulatory subunit: 113679363.
2. gamma-L-Glutamyl-L-cysteine => Glutathione. ATP + gamma-L-Glutamyl-L-cysteine + Glycine <=> ADP + Orthophosphate + Glutathione (R00497, EC 6.3.2.3). Catalysed by glutathione synthase: 113685342, 113665686, 113674004.

## Further reactions
gamma-L-Glutamyl-L-cysteine => L-Cysteine + 5-Oxoproline. gamma-L-Glutamyl-L-cysteine <=> 5-Oxoproline + L-Cysteine (R02743, EC 4.3.2.9). Catalysed by gamma-glutamylcyclotransferase: 113677322, 113664494.
5-Oxoproline => L-Glutamate. ATP + 5-Oxoproline + 2 H2O <=> ADP + Orthophosphate + L-Glutamate (R00251, EC 3.5.2.9). Catalysed by 5-oxoprolinase (ATP-hydrolysing): 113680580, 113680646.
NADPH + Glutathione disulfide => NADP+ + Glutathione. 2 Glutathione + NADP+ <=> Glutathione disulfide + NADPH + H+ (R00115, EC 1.8.1.7). Catalysed by glutathione reductase (NADPH): 113679631.
Glutathione => Glutathione disulfide. Hydrogen peroxide + 2 Glutathione <=> Glutathione disulfide + 2 H2O (R00274, EC 1.11.1.9). Catalysed by glutathione peroxidase: 113684282, 113669336, 113675323, 113665586.
Glutathione => Cys-Gly + L-Glutamate. Glutathione + H2O <=> Cys-Gly + L-Glutamate (R00494, EC 3.4.19.13). Catalysed by gamma-glutamyltranspeptidase / glutathione hydrolase: 113677610, 113677611, 113677184; gamma-glutamyltranspeptidase / glutathione hydrolase / leukotriene-C4 hydrolase: 113680968, 113666153, 113666157, 113671129, 113671130, 113681267, 113681268, 113676104, 113677200, 113670800.
Cys-Gly => Glycine + L-Cysteine. Cys-Gly + H2O <=> L-Cysteine + Glycine (R00899, EC 3.4.11.1, 3.4.11.2). Catalysed by leucyl aminopeptidase: 113668109, 113683981; aminopeptidase N: 113685306; cytosol aminopeptidase: 113677063.
Glutathione + L-Amino acid => (5-L-Glutamyl)-L-amino acid + Cys-Gly. Glutathione + L-Amino acid <=> Cys-Gly + (5-L-Glutamyl)-L-amino acid (R01262, EC 2.3.2.2). Catalysed by gamma-glutamyltranspeptidase / glutathione hydrolase: 113677610, 113677611, 113677184; gamma-glutamyltranspeptidase / glutathione hydrolase / leukotriene-C4 hydrolase: 113680968, 113666153, 113666157, 113671129, 113671130, 113681267, 113681268, 113676104, 113677200, 113670800.
(5-L-Glutamyl)-L-amino acid <=> 5-Oxoproline + L-Amino acid (R03749, EC 4.3.2.9). Catalysed by gamma-glutamylcyclotransferase: 113677322, 113664494.
Glutathione => Glutathione disulfide. Insulin + 2 Glutathione <=> Reduced insulin + Glutathione disulfide (R02824, EC 1.8.4.2). Catalysed by protein-disulfide reductase (glutathione): 113686981.
Glutathione => Glutathione disulfide. Lipid hydroperoxide + 2 Glutathione <=> Lipid + Glutathione disulfide + 2 H2O (R03167, EC 1.11.1.12). Catalysed by phospholipid-hydroperoxide glutathione peroxidase: 113682059, 113683366.
RX + Glutathione => R-S-Glutathione. RX + Glutathione <=> Halide + R-S-Glutathione (R03522, EC 2.5.1.18). Catalysed by glutathione S-transferase: 113672242, 113678817, 113685286, 113683213, 113671472, 113671473, 113679751, 113685792, 113669816, 113674219; prostaglandin-H2 D-isomerase / glutathione transferase: 113674641, 113674644, 113674646, 113675773; glutathione S-transferase kappa 1: 113679135; glutathione S-transferase P: 113679022.
R-S-Glutathione => R-S-Cysteinylglycine + L-Glutamate. R-S-Glutathione + H2O <=> R-S-Cysteinylglycine + L-Glutamate (R03916, EC 2.3.2.2). Catalysed by gamma-glutamyltranspeptidase / glutathione hydrolase: 113677610, 113677611, 113677184; gamma-glutamyltranspeptidase / glutathione hydrolase / leukotriene-C4 hydrolase: 113680968, 113666153, 113666157, 113671129, 113671130, 113681267, 113681268, 113676104, 113677200, 113670800.
R-S-Cysteinylglycine => S-Substituted L-cysteine + Glycine. R-S-Cysteinylglycine + H2O <=> S-Substituted L-cysteine + Glycine (R04951, EC 3.4.11.1, 3.4.11.2). Catalysed by leucyl aminopeptidase: 113668109, 113683981; aminopeptidase N: 113685306; cytosol aminopeptidase: 113677063.
S-Substituted L-cysteine + Acetyl-CoA => S-Substituted N-acetyl-L-cysteine. Acetyl-CoA + S-Substituted L-cysteine <=> CoA + S-Substituted N-acetyl-L-cysteine (R04950, EC 2.3.1.80). Catalysed by N-acetyltransferase 8: 113677701, 113677707, 113664653, 113673068, 113673069, 113673081, 113673086, 113673088.
Glutathione => Glutathione disulfide. Protein dithiol + Glutathione disulfide <=> Protein disulfide + 2 Glutathione (R03915, EC 1.8.4.2). Catalysed by protein-disulfide reductase (glutathione): 113686981.
Glutathione <=> Cys-Gly + 5-Oxoproline (R11861, EC 4.3.2.7). Catalysed by glutathione-specific gamma-glutamylcyclotransferase: 113669340, 113682453.
Glutathione => Glutathione disulfide. 2 Glutathione + ROOH <=> Glutathione disulfide + H2O + ROH (R12578, EC 1.11.1.27). Catalysed by peroxiredoxin 6: 113680795, 113680803.
Spermidine => Spermine. S-Adenosylmethioninamine + Spermidine <=> 5'-Methylthioadenosine + Spermine (R02869, EC 2.5.1.22). Catalysed by spermine synthase: 113685811, 113671991.
Tryparedoxin => Tryparedoxin disulfide. 2'-Deoxyribonucleoside diphosphate + Tryparedoxin disulfide + H2O <=> Ribonucleoside diphosphate + Tryparedoxin (R08363, EC 1.17.4.1). Catalysed by ribonucleoside-diphosphate reductase subunit M1: 113682522; ribonucleoside-diphosphate reductase subunit M2: 113685382, 113686071.
Trypanothione => Trypanothione disulfide. 2'-Deoxyribonucleoside diphosphate + Trypanothione disulfide + H2O <=> Ribonucleoside diphosphate + Trypanothione (R08364, EC 1.17.4.1). Catalysed by ribonucleoside-diphosphate reductase subunit M1: 113682522; ribonucleoside-diphosphate reductase subunit M2: 113685382, 113686071.
NADP+ => NADPH. Isocitrate + NADP+ <=> 2-Oxoglutarate + CO2 + NADPH + H+ (R00267, EC 1.1.1.42). Catalysed by isocitrate dehydrogenase: 113672502, 113672927.
NADP+ => NADPH. 6-Phospho-D-gluconate + NADP+ <=> D-Ribulose 5-phosphate + CO2 + NADPH + H+ (R01528, EC 1.1.1.44). Catalysed by 6-phosphogluconate dehydrogenase: 113672178.
NADP+ => NADPH. beta-D-Glucose 6-phosphate + NADP+ <=> D-Glucono-1,5-lactone 6-phosphate + NADPH + H+ (R02736, EC 1.1.1.363, 1.1.1.49). Catalysed by glucose-6-phosphate 1-dehydrogenase: 113682257.
Putrescine => Spermidine. S-Adenosylmethioninamine + Putrescine <=> 5'-Methylthioadenosine + Spermidine (R01920, EC 2.5.1.16). Catalysed by spermidine synthase: 113678186.
Cadaverine => Aminopropylcadaverine. S-Adenosylmethioninamine + Cadaverine <=> 5'-Methylthioadenosine + Aminopropylcadaverine (R08359, EC 2.5.1.16). Catalysed by spermidine synthase: 113678186.

## Modules complete in this genome
Glutathione biosynthesis, glutamate => glutathione (M00118)
